Glycerol degradation via glycerol kinase pathway in Bradyrhizobium hipponense

Class: Polyol metabolism. Proteins placed by automatic annotation (unreviewed entries).

Sub-pathway: sn-glycerol 3-phosphate from glycerol
Step 1 of 1: glycerol kinase (EC 2.7.1.30). Genes: glpK (FXV83_10425, A0A5S4YRC3)
  glycerol + ATP = sn-glycerol 3-phosphate + ADP + H(+) [RHEA:21644]
